Organism: Mus musculus (translated from human by orthology)
Evidence: text mining, prediction, high-throughput screens or automatic expansion of pathway diagrams; not curated as such by hand

Text-mined or predicted regulation:
- Transcription factors without a cited paper, each regulates transcription of [this gene product]: Cebpa, Ctcf, E2f4, Egr1, Esr1, Mitf, Tfap2c, Tp53, Znf263 [PAZAR, DoRothEA confidence D]; Foxa1 [HOCOMOCO, JASPAR, PAZAR, DoRothEA confidence C]; Foxp1, Stat1 [JASPAR, PAZAR, DoRothEA confidence C]

Target: Fndc1
Identifier: A0A6I8MWX0